Histidine biosynthesis in Alicyclobacillus acidocaldarius sub acidocaldarius Tc-4-1

Genome GCF_000219875.1 (Bacilli); 9 of 11 orthologous groups present.

- PrsA, Phosphoribosylpyrophosphate synthetase (COG0462; EC 2.7.6.1): TC41_RS01075 (WP_008340731.1, 314 aa)
  D-ribose 5-phosphate + ATP = 5-phospho-alpha-D-ribose 1-diphosphate + AMP + H(+)
- HisG, ATP phosphoribosyltransferase (COG0040; EC 2.4.2.17): TC41_RS04300 (WP_014463787.1, 213 aa)
  1-(5-phospho-beta-D-ribosyl)-ATP + diphosphate = 5-phospho-alpha-D-ribose 1-diphosphate + ATP
- HisI2, Phosphoribosyl-ATP pyrophosphohydrolase (COG0140; EC 3.6.1.31): TC41_RS04330 (WP_014463793.1, 254 aa)
  1-(5-phospho-beta-D-ribosyl)-ATP + H2O = 1-(5-phospho-beta-D-ribosyl)-5'-AMP + diphosphate + H(+)
- HisI1, Phosphoribosyl-AMP cyclohydrolase (COG0139; EC 3.5.4.19): TC41_RS04330 (WP_014463793.1, 254 aa)
  1-(5-phospho-beta-D-ribosyl)-5'-AMP + H2O = 1-(5-phospho-beta-D-ribosyl)-5-[(5-phospho-beta-D-ribosylamino)methylideneamino]imidazole-4-carboxamide
- HisA, Phosphoribosylformimino-5-aminoimidazole carboxamide ribonucleotide (ProFAR) isomerase (COG0106; EC 5.3.1.16): TC41_RS04320 (WP_014463791.1, 252 aa)
  1-(5-phospho-beta-D-ribosyl)-5-[(5-phospho-beta-D-ribosylamino)methylideneamino]imidazole-4-carboxamide = 5-[(5-phospho-1-deoxy-D-ribulos-1-ylimino)methylamino]-1-(5-phospho-beta-D-ribosyl)imidazole-4-carboxamide
- HisF, Imidazole glycerol-phosphate, synthase subunit (COG0107; EC 4.3.2.10): TC41_RS04325 (WP_014463792.1, 256 aa)
  5-[(5-phospho-1-deoxy-D-ribulos-1-ylimino)methylamino]-1-(5-phospho-beta-D-ribosyl)imidazole-4-carboxamide + L-glutamine = D-erythro-1-(imidazol-4-yl)glycerol 3-phosphate + 5-amino-1-(5-phospho-beta-D-ribosyl)imidazole-4-carboxamide + L-glutamate + H(+)
- HisH, Imidazole glycerol-phosphate synthase, glutamine amidotransferase subunit (COG0118; EC 4.3.2.10): TC41_RS04315 (WP_014463790.1, 220 aa)
  5-[(5-phospho-1-deoxy-D-ribulos-1-ylimino)methylamino]-1-(5-phospho-beta-D-ribosyl)imidazole-4-carboxamide + L-glutamine = D-erythro-1-(imidazol-4-yl)glycerol 3-phosphate + 5-amino-1-(5-phospho-beta-D-ribosyl)imidazole-4-carboxamide + L-glutamate + H(+)
- HisB2, Imidazole glycerol-phosphate dehydratase (COG0131; EC 4.2.1.19): TC41_RS04310 (WP_014463789.1, 201 aa)
  D-erythro-1-(imidazol-4-yl)glycerol 3-phosphate = 3-(imidazol-4-yl)-2-oxopropyl phosphate + H2O
- HisD, Histidinol dehydrogenase (COG0141; EC 1.1.1.23): TC41_RS04305 (WP_014463788.1, 426 aa)
  L-histidinol + 2 NAD(+) + H2O = L-histidine + 2 NADH + 3 H(+)
Not found in this genome: HisB1/GmhB (COG0241), HIS2 (COG1387)
